Organism: Trochodendron aralioides
Source: MapMan bin assignment (PLAZA 5.0)

Phytosiderophore biosynthesis (5):
TAR626G0287 TAR383G0543 TAR624G0248 TAR362G0010 TAR627G0701

Ferric cation-chelator transporter (11):
TAR629G2428 TAR374G0090 TAR374G1450 TAR629G3308 TAR622G1390 TAR622G1293 TAR374G1086 TAR374G0170 TAR374G0459 TAR622G0824 TAR629G2638

Coumarin biosynthesis (8):
TAR626G0330 TAR626G0629 TAR624G0781 TAR623G0669 TAR625G0874 TAR623G0723 TAR369G0329 TAR623G0381

MapMan bin: Nutrient uptake > metal homeostasis > iron > chelation-based strategy uptake
Identifier: 25.4.2.2
Parent bin: Nutrient uptake > metal homeostasis > iron
Child terms with annotated genes: Nutrient uptake > metal homeostasis > iron > chelation-based strategy uptake > phytosiderophore biosynthesis (5); Nutrient uptake > metal homeostasis > iron > chelation-based strategy uptake > ferric cation-chelator transporter (YSL) (11); Nutrient uptake > metal homeostasis > iron > chelation-based strategy uptake > iron-mobilizing coumarin biosynthesis (8)
